One subsystem of Gut microbiome atlas model msp_0433, a genome-scale metabolic model of unclassified Lachnospiraceae (metagenomic species pangenome msp_0433): 4 reactions.
The model file names no subsystems; reactions are grouped by the subsystem or pathway that their identifiers have in BiGG, VMH, KEGG or MetaCyc, so a group may be only a fragment of its pathway.

- H2O + Inositol 4-phosphate → Phosphate + H+ + L-Inositol in the cytosol. myo-Inositol 4-phosphate phosphahydrolase (EC 3.1.3.25), no gene assigned.
- H2O + Inositol 1,3-bisphosphate → Phosphate + H+ + Inositol 1-phosphate in the cytosol. D-myo-Inositol-1,3-bisphosphate 3-phosphohydrolase (EC 3.1.3.64), no gene assigned.
- H2O + Inositol 1-phosphate → Phosphate + H+ + L-Inositol in the cytosol. myo-Inositol 1-phosphate phosphahydrolase (EC 3.1.3.25), no gene assigned.
- H2O + 1-Phosphatidyl-1D-myo-inositol 3-phosphate → Phosphate + H+ + 1-Phosphatidyl-myo-inositol in the cytosol. 1-Phosphatidyl-1D-myo-inositol 3-phosphate 3-phosphohydrolase (EC 3.1.3.64), no gene assigned.

Subsystem: Inositol phosphate metabolism